Gut microbiome atlas model msp_1636: Glycerolipid metabolism
Organism: unclassified Prevotella (metagenomic species pangenome msp_1636)
9 reactions.
The model file names no subsystems; reactions are grouped by the subsystem or pathway that their identifiers have in BiGG, VMH, KEGG or MetaCyc, so a group may be only a fragment of its pathway.

1. Glycerol:NAD+ oxidoreductase, EC 1.1.1.6
   NADH + H+ + Glycerone → NAD + Glycerol  (cytosol)

2. Glycerol:NAD+ oxidoreductase, EC 1.1.1.1, 1.1.1.2, 1.1.1.21, 1.1.1.72
   NADH + H+ + D-Glyceraldehyde → NAD + Glycerol  (cytosol)

3. Glycerol:NADP+ oxidoreductase, EC 1.1.1.1, 1.1.1.2, 1.1.1.21, 1.1.1.72
   NADPH + H+ + D-Glyceraldehyde → NADP + Glycerol  (cytosol)

4. D-Glyceraldehyde:NAD+ oxidoreductase, EC 1.2.1.3
   H2O + NAD + D-Glyceraldehyde → NADH + 2 H+ + Glycerate  (cytosol)

5. ATP:1,2-diacylglycerol 3-phosphotransferase, EC 2.7.1.107
   ATP + 1,2-Diacyl-sn-glycerol → ADP + 1,2-diacyl-sn-glycerol 3-phosphate  (cytosol)

6. 1-acylglycerol-3-phosphate O-acyltransferase, EC 2.3.1.51
   1-Acyl-sn-glycerol 3-phosphate + Acyl-CoA → CoA + 1,2-diacyl-sn-glycerol 3-phosphate  (cytosol)

7. 1,2-Diacyl-sn-glycerol acylhydrolase, EC 3.1.1.3, 3.1.1.79
   H2O + 1,2-Diacyl-sn-glycerol → Carboxylic acid + H+ + Glyceride  (cytosol)

8. UDP-sulfoquinovose:diacylglycerol alpha-D-sulfoquinovosyltransferase, EC 2.4.1.-
   UDP-6-sulfoquinovose + 1,2-Diacyl-sn-glycerol ⇌ UDP + SQDG  (cytosol)

9. Digalactosyl-diacylglycerol galactohydrolase, EC 3.2.1.22
   H2O + DGDG → Galactose + MGDG  (cytosol)